One subsystem of EMBL GEMs Halobacillus halophilus DSM 2266 type strain DSM 2266, a genome-scale metabolic model of Halobacillus halophilus DSM 2266 type strain DSM 2266: 94 reactions and 46 genes.
The model file names no subsystems; reactions are grouped by the subsystem or pathway that their identifiers have in BiGG, VMH, KEGG or MetaCyc, so a group may be only a fragment of its pathway.

- 2',3'-Cyclic UMP + H2O => 3'-UMP + H+ in the periplasm. 2',3'-cyclic-nucleotide phosphodiesterase (UMP) (periplasm) (EC 3.1.4.16), encoded by WP_014643232.1.
- 3'-UMP + H2O => Phosphate + Uridine in the periplasm. 3'-nucleotidase (UMP) (periplasm) (EC 3.1.3.6), encoded by WP_014643232.1.
- 2',3'-Cyclic CMP + H2O => 3'-cmp + H+ in the periplasm. 2',3'-cyclic-nucleotide phosphodiesterase (CMP) (periplasm) (EC 3.1.4.16), encoded by WP_014643232.1.
- 3'-cmp + H2O => Cytidine + Phosphate in the periplasm. 3'-nucleotidase (CMP) (periplasm) (EC 3.1.3.6), encoded by WP_014643232.1.
- 2',3'-Cyclic AMP + H2O => 3'-AMP + H+ in the periplasm. 2',3'-cyclic-nucleotide phosphodiesterase (AMP) (periplasm) (EC 3.1.4.16), encoded by WP_014643232.1.
- 3'-AMP + H2O => Adenosine + Phosphate in the periplasm. 3'-nucleotidase (AMP) (periplasm) (EC 3.1.3.6), encoded by WP_014643232.1.
- 2',3'-Cyclic GMP + H2O => 3'-GMP + H+ in the periplasm. 2',3'-cyclic-nucleotide phosphodiesterase (GMP) (periplasm) (EC 3.1.4.16), encoded by WP_014643232.1.
- 3'-GMP + H2O => Guanosine + Phosphate in the periplasm. 3'-nucleotidase (GMP) (periplasm) (EC 3.1.3.6), encoded by WP_014643232.1.
- AMP + ATP <=> 2 ADP in the cytosol. Adenylate kinase (EC 2.7.4.3), encoded by WP_014641441.1.
- ATP => CAMP + Diphosphate in the cytosol. Adenylate cyclase (EC 4.6.1.1), no gene assigned.
- CAMP + H2O => AMP + H+ in the cytosol. 3',5'-cyclic-nucleotide phosphodiesterase (EC 3.1.4.53), encoded by WP_014643025.1 or WP_014644065.1.
- ATP + H+ + H2O => ITP + Ammonium in the cytosol. ATP amine hydrolysis (spontaneous) (EC 3.5.4.18), spontaneous (no gene).
- H2O + ITP => H+ + IDP + Phosphate in the cytosol. Nucleoside-triphosphatase (ITP) (EC 3.6.1.5), encoded by WP_014643157.1 or WP_014644057.1.
- H2O + ITP => H+ + IMP + Diphosphate in the cytosol. Nucleoside triphosphate pyrophosphorylase (itp) (EC 3.6.1.8), encoded by WP_014641367.1 or WP_014643935.1.
- ATP + CMP <=> ADP + CDP in the cytosol. Cytidylate kinase (CMP) (EC 2.7.4.25), encoded by WP_014642401.1 or WP_014643537.1.
- ATP + CDP <=> ADP + CTP in the cytosol. Nucleoside-diphosphate kinase (ATP:CDP) (EC 2.7.4.6), encoded by WP_014643518.1.
- CTP + H2O => CDP + H+ + Phosphate in the cytosol. Nucleoside-triphosphatase (CTP) (EC 3.6.1.5), encoded by WP_014643157.1.
- CDP + Reduced thioredoxin => DCDP + H2O + Oxidized thioredoxin in the cytosol. Ribonucleoside-diphosphate reductase (CDP) (EC 1.17.4.1), encoded by WP_014643731.1 or WP_014643949.1 or (WP_014641602.1 and WP_014641603.1).
- ATP + DCMP <=> ADP + DCDP in the cytosol. Cytidylate kinase (dCMP) (EC 2.7.4.25), encoded by WP_014642401.1 or WP_014643537.1.
- ATP + DCDP <=> ADP + DCTP in the cytosol. Nucleoside-diphosphate kinase (ATP:dCDP) (EC 2.7.4.6), encoded by WP_014643518.1.
- DCTP + H2O => DCMP + H+ + Diphosphate in the cytosol. Nucleoside triphosphate pyrophosphorylase (dctp) (EC 3.6.1.65), encoded by WP_014641367.1 or WP_014644246.1 or WP_014645325.1.
- DCMP + H2O => Deoxycytidine + Phosphate in the cytosol. 5'-nucleotidase (dCMP) (EC 3.1.3.89), encoded by WP_014643232.1.
- Deoxycytidine + H+ + H2O => Deoxyuridine + Ammonium in the cytosol. Deoxycytidine deaminase (EC 3.5.4.5), encoded by WP_014643477.1.
- ATP + Deoxyuridine => ADP + DUMP + H+ in the cytosol. Deoxyuridine kinase (ATP:Deoxyuridine) (EC 2.7.1.21), encoded by WP_041601755.1.
- DUMP + H2O => Deoxyuridine + Phosphate in the cytosol. 5'-nucleotidase (dUMP) (EC 3.1.3.89), encoded by WP_014643232.1.
- Deoxyuridine + Phosphate <=> 2-Deoxy-D-ribose 1-phosphate + Uracil in the cytosol. Deoxyuridine phosphorylase (EC 2.4.2.4), encoded by WP_014643590.1 or WP_014643591.1.
- Deoxyadenosine + Phosphate <=> 2-Deoxy-D-ribose 1-phosphate + Adenine in the cytosol. Purine-nucleoside phosphorylase (Deoxyadenosine) (EC 2.4.2.1), encoded by WP_014643591.1 or WP_014644126.1.
- Deoxyguanosine + Phosphate <=> 2-Deoxy-D-ribose 1-phosphate + Guanine in the cytosol. Purine-nucleoside phosphorylase (Deoxyguanosine) (EC 2.4.2.4), encoded by WP_014643591.1 or WP_014644126.1.
- Deoxyinosine + Phosphate <=> 2-Deoxy-D-ribose 1-phosphate + Hypoxanthine in the cytosol. Purine-nucleoside phosphorylase (Deoxyinosine) (EC 2.4.2.4), encoded by WP_014643591.1 or WP_014644126.1.
- Phosphate + Thymidine <=> 2-Deoxy-D-ribose 1-phosphate + Thymine in the cytosol. Thymidine phosphorylase (EC 2.4.2.4), encoded by WP_014643590.1.
- Hypoxanthine + 5-Phospho-alpha-D-ribose 1-diphosphate => IMP + Diphosphate in the cytosol. Hypoxanthine phosphoribosyltransferase (Hypoxanthine) (EC 2.4.2.8), encoded by WP_014641380.1.
- Inosine + Phosphate <=> Hypoxanthine + Alpha-D-Ribose 1-phosphate in the cytosol. Purine-nucleoside phosphorylase (Inosine) (EC 2.4.2.15), encoded by WP_014643591.1 or WP_014644126.1.
- Adenosine + Phosphate <=> Adenine + Alpha-D-Ribose 1-phosphate in the cytosol. Purine-nucleoside phosphorylase (Adenosine) (EC 2.4.2.1), encoded by WP_014643591.1 or WP_014644126.1.
- Adenine + H+ + H2O => Hypoxanthine + Ammonium in the cytosol. Adenine deaminase (EC 3.5.4.2), encoded by WP_014641877.1 or WP_014642337.1.
- Adenine + 5-Phospho-alpha-D-ribose 1-diphosphate => AMP + Diphosphate in the cytosol. Adenine phosphoribosyltransferase (EC 2.4.2.8), encoded by WP_014643866.1.
- Guanosine + Phosphate <=> Guanine + Alpha-D-Ribose 1-phosphate in the cytosol. Purine-nucleoside phosphorylase (Guanosine) (EC 2.4.2.15), encoded by WP_014643591.1 or WP_014644126.1.
- Guanine + H+ + H2O => Ammonium + Xanthine in the cytosol. Guanine deaminase (EC 3.5.4.3), encoded by WP_014641503.1.
- Phosphate + Xanthosine <=> Alpha-D-Ribose 1-phosphate + Xanthine in the cytosol. Purine-nucleoside phosphorylase (Xanthosine) (EC 2.4.2.1), encoded by WP_014643591.1 or WP_014644126.1.
- Phosphate + Uridine <=> Alpha-D-Ribose 1-phosphate + Uracil in the cytosol. Pyrimidine-nucleoside phosphorylase (uracil) (EC 2.4.2.3), encoded by WP_014643590.1.
- 5-Phospho-alpha-D-ribose 1-diphosphate + Uracil => Diphosphate + UMP in the cytosol. Uracil phosphoribosyltransferase (EC 2.4.2.9), encoded by WP_014643135.1 or WP_014644830.1.
- H2O + UMP => Phosphate + Uridine in the cytosol. 5'-nucleotidase (UMP) (EC 3.1.3.5), encoded by WP_014643232.1.
- ATP + Uridine => ADP + H+ + UMP in the cytosol. Uridine kinase  ATPUridine (EC 2.7.1.48), encoded by WP_014643843.1.
- ATP + UMP <=> ADP + UDP in the cytosol. UMP kinase (EC 2.7.4.4), encoded by WP_014642401.1 or WP_014643305.1 or WP_014643537.1.
- GTP + Uridine => GDP + H+ + UMP in the cytosol. Uridine kinase (GTP:Uridine) (EC 2.7.1.48), encoded by WP_014643843.1.
- 5-Phospho-alpha-D-ribose 1-diphosphate + Xanthine => Diphosphate + Xanthosine 5'-phosphate in the cytosol. Xanthine phosphoribosyltransferase (EC 2.4.2.8), encoded by WP_014641357.1.
- H2O + Xanthosine 5'-phosphate => Phosphate + Xanthosine in the cytosol. 5'-nucleotidase (XMP) (EC 3.1.3.5), encoded by WP_014643232.1.
- Guanine + 5-Phospho-alpha-D-ribose 1-diphosphate => GMP + Diphosphate in the cytosol. Guanine phosphoribosyltransferase (EC 2.4.2.8), encoded by WP_014641380.1.
- ATP + GMP <=> ADP + GDP in the cytosol. Guanylate kinase (GMP:ATP) (EC 2.7.4.8), encoded by WP_014643149.1 or WP_014643165.1.
- GMP + H2O => Guanosine + Phosphate in the cytosol. 5'-nucleotidase (GMP) (EC 3.1.3.5), encoded by WP_014643232.1.
- DUMP + 5,10-Methylenetetrahydrofolate => 7,8-Dihydrofolate + DTMP in the cytosol. Thymidylate synthase (EC 2.1.1.45), encoded by WP_014643458.1.
- ATP + DTMP <=> ADP + DTDP in the cytosol. DTMP kinase (EC 2.7.4.9), encoded by WP_014641338.1.
- ATP + DTDP <=> ADP + DTTP in the cytosol. Nucleoside-diphosphate kinase (ATP:dTDP) (EC 2.7.4.6), encoded by WP_014643518.1.
- DTTP + H2O => DTMP + H+ + Diphosphate in the cytosol. Nucleoside triphosphate pyrophosphorylase (dttp) (EC 3.6.1.19), encoded by WP_014641367.1.
- DTMP + H2O => Phosphate + Thymidine in the cytosol. 5'-nucleotidase (dTMP) (EC 3.1.3.89), encoded by WP_014643232.1.
- ATP + Thymidine => ADP + DTMP + H+ in the cytosol. Thymidine kinase (ATP:thymidine) (EC 2.7.1.21), encoded by WP_041601755.1.
- ATP + DUMP <=> ADP + DUDP in the cytosol. Uridylate kinase (dUMP) (EC 2.7.4.9), encoded by WP_014641338.1 or WP_014642401.1 or WP_014643305.1 or WP_014643537.1.
- ATP + DUDP <=> ADP + DUTP in the cytosol. Nucleoside-diphosphate kinase (ATP:dUDP) (EC 2.7.4.6), encoded by WP_014643518.1.
- CTP + H2O => CMP + H+ + Diphosphate in the cytosol. Nucleoside triphosphate pyrophosphorylase (ctp) (EC 3.6.1.8), encoded by WP_014641367.1 or WP_014644246.1 or WP_014645325.1.
- CTP + Reduced thioredoxin => DCTP + H2O + Oxidized thioredoxin in the cytosol. Ribonucleoside triphosphate reductase  CTP (EC 1.17.4.2), encoded by WP_014641636.1.
- 2 GTP => 2 Diphosphate + Cyclic diguanosine monophosphate in the cytosol. Diguanylate cyclase, encoded by WP_014641510.1 or WP_014642655.1 or WP_014643905.1 or WP_014644279.1 or WP_014645275.1.
- GTP + H+ + H2O => Ammonium + XTP in the cytosol. GTP amine hydrolysis (spontaneous), spontaneous (no gene).
- H2O + XTP => H+ + Diphosphate + Xanthosine 5'-phosphate in the cytosol. Nucleoside triphosphate pyrophosphorylase (xtp) (EC 3.6.1.66), encoded by WP_014643935.1.
- H2O + 5-Phosphoguanylyl(3->5)guanosine => 2 GMP + H+ in the cytosol. Linear diguanylate phosphodiesterase, no gene assigned.
- ATP + GDP <=> ADP + GTP in the cytosol. Nucleoside-diphosphate kinase (ATP:GDP) (EC 2.7.4.6), encoded by WP_014643518.1.
- ATP + UDP <=> ADP + UTP in the cytosol. Nucleoside-diphosphate kinase (ATP:UDP) (EC 2.7.4.6), encoded by WP_014643518.1.
- H2O + UTP => H+ + Diphosphate + UMP in the cytosol. Nucleoside triphosphate pyrophosphorylase (utp) (EC 3.6.1.8), encoded by WP_014641367.1.
- Reduced thioredoxin + UTP => DUTP + H2O + Oxidized thioredoxin in the cytosol. Ribonucleoside triphosphate reductase  UTP (EC 1.17.4.2), encoded by WP_014641636.1.
- ATP + H+ + Nicotinate D-ribonucleotide <=> Deamino-NAD+ + Diphosphate in the cytosol. Nicotinate-nucleotide adenylyltransferase (EC 2.7.7.18), encoded by WP_014643826.1.
- H2O + UMP => Phosphate + Uridine in the periplasm. 5'-nucleotidase (UMP) (EC 3.1.3.5), no gene assigned.
- CMP + H2O => Cytidine + Phosphate in the cytosol. 5'-nucleotidase (CMP) (EC 3.1.3.91), encoded by WP_014643232.1.
- Cytidine + H+ + H2O => Ammonium + Uridine in the cytosol. Cytidine deaminase (EC 3.5.4.5), encoded by WP_014643477.1.
- ATP + Cytidine => ADP + CMP + H+ in the cytosol. ATP:cytidine 5'-phosphotransferase (EC 2.7.1.48), encoded by WP_014643843.1.
- Cytidine + GTP => CMP + GDP + H+ in the cytosol. Cytidine kinase (GTP) (EC 2.7.1.48), encoded by WP_014643843.1.
- AMP + H2O => Adenosine + Phosphate in the cytosol. 5'-nucleotidase (AMP) (EC 3.1.3.5), encoded by WP_014643232.1.
- Adenosine + ATP => ADP + AMP + H+ in the cytosol. Adenosine kinase (EC 2.7.1.74), encoded by WP_014641313.1.
- GTP + H2O => GDP + H+ + Phosphate in the cytosol. Nucleoside-triphosphatase (GTP) (EC 3.6.5.6), encoded by WP_014643157.1.
- GTP + H2O => GMP + H+ + Diphosphate in the cytosol. Nucleoside triphosphate pyrophosphorylase (gtp) (EC 3.6.1.8), encoded by WP_014641367.1 or WP_014644088.1.
- ATP + H2O => AMP + H+ + Diphosphate in the cytosol. Nucleoside triphosphate pyrophosphorylase (atp) (EC 3.6.1.8), encoded by WP_014641367.1.
- ADP + Reduced thioredoxin => DADP + H2O + Oxidized thioredoxin in the cytosol. Ribonucleoside-diphosphate reductase (ADP) (EC 1.17.4.1), encoded by WP_014643731.1 or WP_014643949.1 or (WP_014641602.1 and WP_014641603.1).
- ATP + DAMP <=> ADP + DADP in the cytosol. Deoxyadenylate kinase (EC 2.7.4.3), encoded by WP_014641441.1 or WP_014643495.1.
- ATP + DADP <=> ADP + DATP in the cytosol. Nucleoside-diphosphate kinase (ATP:dADP) (EC 2.7.4.6), encoded by WP_014643518.1.
- DATP + H+ + H2O => DITP + Ammonium in the cytosol. DATP amine hydrolysis (spontaneous), spontaneous (no gene).
- DITP + H2O => DIMP + H+ + Diphosphate in the cytosol. Nucleoside triphosphate pyrophosphorylase (ditp) (EC 3.6.1.66), encoded by WP_014641367.1 or WP_014643935.1.
- DIMP + H2O => Deoxyinosine + Phosphate in the cytosol. 5'-nucleotidase (dIMP), no gene assigned.
- DATP + H2O => DAMP + H+ + Diphosphate in the cytosol. Nucleoside triphosphate pyrophosphorylase (datp) (EC 3.6.1.19), encoded by WP_014641367.1.
- DAMP + H2O => Deoxyadenosine + Phosphate in the cytosol. 5'-nucleotidase (dAMP) (EC 3.1.3.89), encoded by WP_014643232.1.
- GDP + Reduced thioredoxin => DGDP + H2O + Oxidized thioredoxin in the cytosol. Ribonucleoside-diphosphate reductase (GDP) (EC 1.17.4.1), encoded by WP_014643731.1 or WP_014643949.1 or (WP_014641602.1 and WP_014641603.1).
- ATP + DGMP <=> ADP + DGDP in the cytosol. Deoxyguanylate kinase (dGMP:ATP) (EC 2.7.4.8), encoded by WP_014643149.1 or WP_014643165.1.
- ATP + DGDP <=> ADP + DGTP in the cytosol. Nucleoside-diphosphate kinase (ATP:dGDP) (EC 2.7.4.6), encoded by WP_014643518.1.
- DGTP + H2O => DGMP + H+ + Diphosphate in the cytosol. Nucleoside triphosphate pyrophosphorylase (dgtp) (EC 3.6.1.19), encoded by WP_014641367.1 or WP_014644088.1.
- DGMP + H2O => Deoxyguanosine + Phosphate in the cytosol. 5'-nucleotidase (dGMP) (EC 3.1.3.89), encoded by WP_014643232.1.
- Reduced thioredoxin + UDP => DUDP + H2O + Oxidized thioredoxin in the cytosol. Ribonucleoside-diphosphate reductase (UDP) (EC 1.17.4.1), encoded by WP_014643731.1 or WP_014643949.1 or (WP_014641602.1 and WP_014641603.1).
- ATP + Reduced thioredoxin => DATP + H2O + Oxidized thioredoxin in the cytosol. Ribonucleoside triphosphate reductase  ATP (EC 1.17.4.2), encoded by WP_014641636.1.
- GTP + Reduced thioredoxin => DGTP + H2O + Oxidized thioredoxin in the cytosol. Ribonucleoside triphosphate reductase  GTP (EC 1.17.4.2), encoded by WP_014641636.1.

Genes: WP_014643232.1, WP_014641877.1, WP_014642337.1, WP_014641441.1, WP_014641313.1, WP_014643866.1, WP_014643477.1, WP_014643843.1, WP_014642401.1, WP_014643537.1, WP_014643495.1, WP_014643149.1, WP_014643165.1, WP_014641510.1, WP_014642655.1, WP_014643905.1, WP_014644279.1, WP_014645275.1, WP_014641338.1, WP_041601755.1, WP_014643590.1, WP_014643591.1, WP_014641503.1, WP_014641380.1, WP_014643518.1, WP_014643826.1, WP_014643157.1, WP_014644057.1, WP_014641367.1, WP_014644088.1, WP_014643935.1, WP_014644246.1, WP_014645325.1, WP_014643025.1, WP_014644065.1, WP_014644126.1, WP_014643731.1, WP_014643949.1, WP_014641602.1, WP_014641603.1, WP_014641636.1, WP_014643458.1, WP_014643305.1, WP_014643135.1, WP_014644830.1, WP_014641357.1

Subsystem: Nucleotide Salvage Pathway